EML4 and NUDC in mitotic spindle formation

Organism: Xenopus tropicalis
Source: Reactome R-XTR-9648025; GO: mitotic spindle organization (GO:0007052)

Inferred computationally, by protein orthology, from the curated human pathway; names of forms and residue numbers follow that pathway's proteins.

Parent pathway: Mitotic Prometaphase

References, PMID: 16890222, 25789526, 31409757, 17625570, 17196341, 25740311

Steps in order:

Step 1: EML4 trimerizes
Reaction: 3 EML4 → EML4 homotrimer
Compartment: cytosol
Where:
  EML4 homotrimer = complex of 3 EML4
References, PMID: 25740311
Next: step 5, step 2, step 3

Step 2: NEK6 and NEK7 phosphorylate EML4
Reaction: EML4 homotrimer + 6 ATP → 6 ADP + p-S,T-EML4 homotrimer
Compartment: cytosol
Enzyme or catalyst: p-3S,2T-NEK9: p-S206-NEK6/ p-S195-NEK7, protein serine/threonine kinase activity (active unit: p-S206-NEK6/p-S195-NEK7) (EC 2.7.11.-)
Where:
  p-S,T-EML4 homotrimer = complex of 3 phospho-eml4
  phospho-eml4: with O-phospho-L-serine, O-phospho-L-threonine
  p-3S,2T-NEK9: p-S206-NEK6/ p-S195-NEK7 = complex of p-3S,2T-NEK9, p-S206-NEK6/p-S195-NEK7
  p-3S,2T-NEK9 = complex of 2 phospho-nek9 {O-phospho-L-serine at 29, O-phospho-L-threonine at 210, O-phospho-L-threonine at 333, O-phospho-L-serine at 750, O-phospho-L-serine at 869}
  p-S206-NEK6/p-S195-NEK7 = any of p-S206-NEK6 (nek6), p-S195-NEK7 (nek7)
  p-S206-NEK6 (nek6): with O-phospho-L-serine at 206
  p-S195-NEK7 (nek7): with O-phospho-L-serine at 195
References, PMID: 16890222, 31409757
Follows, from another pathway: NEK9 phosphorylates NEK6/NEK7 (in Activation of NIMA Kinases NEK9, NEK6, NEK7)

Step 3: EML4 binds to microtubules
Reaction: EML4 homotrimer + Microtubule → EML4 homotrimer:Microtubule
Compartment: cytosol
Negative regulators: p-3S,2T-NEK9: p-S206-NEK6/ p-S195-NEK7
Where:
  Microtubule = complex of 13 Microtubule protofilament
  EML4 homotrimer:Microtubule = complex of EML4 homotrimer, Microtubule
References, PMID: 16890222, 31409757, 17196341, 25740311

Step 4: PLK1 phosphorylates NUDC
Reaction: NUDC [nucleoplasm] + 2 ATP [cytosol] → 2 ADP [cytosol] + phospho-nudc [cytosol]
Enzyme or catalyst: p-T210-PLK1 (plk1) [cytosol], protein serine/threonine kinase activity (EC 2.7.11.-)
Where:
  phospho-nudc: with O-phospho-L-serine at 274, O-phospho-L-serine at 326
  p-T210-PLK1 (plk1): with O-phospho-L-threonine at 210
References, PMID: 12852857, 12679384, 24069238
Follows, from another pathway: PLK1 phosphorylates BORA (in Regulation of PLK1 Activity at G2/M Transition)
Next: step 5

Step 5: EML4 recruits NUDC to mitotic spindle
Reaction: phospho-nudc [cytosol] + EML4 homotrimer [cytosol] + Microtubule-bound kinetochore [cytosol] → p-S274,S326-NUDC:EML4 homotrimer:Microtubule-bound kinetochore [spindle]
Where:
  Microtubule-bound kinetochore = complex of Kinetochore, 15 Microtubule
  Kinetochore = complex of Mitotic checkpoint complex, PPP1CC, Ghost homologue of SKA1, INCENP, CENPE, PLK1, TAOK1, Ghost homologue of KIF18A, Ghost homologue of KIF2A, SKA2, XPO1, Ghost homologue of CLIP1, CDC20, RCC2, pafah1b1(1-410), CCAN network, KMN network, MAD1L1, Ghost homologue of CLASP2, BUB1, Ghost homologue of CENPA, Ghost homologue of CKAP5, RPS27, Ghost homologue of KIF2B, Ghost homologue of SPDL1, Dynein complex, Ghost homologue of SGOL1, PP2A, AHCTF1, sgo2, NDE1, B9D2, Nup107-160 complex, ERCC6L, CLASP1, MAPRE1, Ghost homologue of KIF2C, RANGAP1, CENPF, NDEL1, RANBP2, NUDC, Chromosome passenger complex, RZZ complex
  Mitotic checkpoint complex = complex of BUB1B, CDC20, MAD2L1, BUB3
  CCAN network = complex of cenps, CENPL, CENP-(H,I, K) complex, CENPM, cenpc, CENPN, CENP-O complex, CENPT
  CENP-(H,I, K) complex = complex of CENPH, CENPI, CENPK
  CENP-O complex = complex of CENPP, Ghost homologue of ITGB3BP, cenpu, Ghost homologue of CENPQ, CENPO
  KMN network = complex of KNL1:ZWINT, NDC80 complex, Mis12 complex
  KNL1:ZWINT = complex of KNL1, Ghost homologue of ZWINT
  NDC80 complex = complex of Ghost homologue of SPC24, SPC25, Ghost homologue of NUF2, NDC80
  Mis12 complex = complex of PMF1, NSL1, MIS12, DSN1
  Dynein complex = complex of 2 DICs, 2 DLIs, DHC dimer, 2 DYNLL1
  DICs = any of dync1i1, DYNC1I2
  DLIs = any of DYNC1LI2, dync1li1
  DHC dimer = complex of 2 Ghost homologue of DYNC1H1
  PP2A = complex of PP2A regulatory subunit B56, PP2A-catalytic subunit C, PP2A-subunit A
  PP2A regulatory subunit B56 = any of ppp2r5a, ppp2r5b, ppp2r5c, ppp2r5e
  PP2A-catalytic subunit C = any of PPP2CA, PPP2CB
  PP2A-subunit A = any of ppp2r1a, ppp2r1b
  Nup107-160 complex = complex of NUP37, NUP43, NUP85, SEC13, NUP98-5, Ghost homologue of NUP160, NUP133, SEH1L-1, NUP107
  Chromosome passenger complex = complex of BIRC5 (birc5l), CDCA8, INCENP, AURKB
  RZZ complex = complex of ZWILCH, Ghost homologue of KNTC1, ZW10
  p-S274,S326-NUDC:EML4 homotrimer:Microtubule-bound kinetochore = complex of phospho-nudc, EML4 homotrimer, Microtubule-bound kinetochore
References, PMID: 25789526, 31409757
Follows, from another pathway: Kinetochore capture of astral microtubules (in Mitotic Prometaphase)

Members (77): ahctf1, aurkb, b9d2, birc5l, bub1, bub1b, bub3, cdc20, cdca8, cenpc, cenpe, cenpf, cenph, cenpi, cenpk, cenpl, cenpm, cenpn, cenpo, cenpp, cenps, cenpt, cenpu, clasp1, dsn1, dync1i1, dync1i2, dync1li1, dync1li2, dynll1, eml4, ercc6l, incenp, knl1, mad1l1, mad2l1, mapre1, mis12, ndc80, nde1, ndel1, nek6, nek7, nek9, nsl1, nudc, nup107, nup133, nup37, nup43, nup85, nup98, pafah1b1, plk1, pmf1, ppp1cc, ppp2ca, ppp2cb, ppp2r1a, ppp2r1b, ppp2r5a, ppp2r5b, ppp2r5c, ppp2r5e, ranbp2, rangap1, rcc2, rps27, sec13, seh1l, sgo2, ska2, spc25, taok1, xpo1, zw10, zwilch